# Wdr91
Organism: Mus musculus (translated from human by orthology)
Identifier: Q7TMQ7
Protein name: WD repeat-containing protein 91

Regulation collected from pathway and interaction resources:
1. Atm (Serine-protein kinase ATM) acts on Wdr91 [SPIKE; PMID 17525332]
2. Binding partners, no direction known: Arih2 [HPRD, SPIKE; PMID 16169070]; Sdcbp [HPRD, SPIKE; PMID 16169070]